A KEGG organism pathway
Organism: Chryseobacterium balustinum (Prokaryotes > Bacteria > Bacteroidota > Chryseobacterium)
Genes are placed on KEGG's reference pathway by orthology. The organism may not use every step.
Only part of this genome's gene assignments is listed here.

Reactions:
  L-Methionine => S-Adenosyl-L-methionine. Orthophosphate + Diphosphate + S-Adenosyl-L-methionine <=> ATP + L-Methionine + H2O (R00177, EC 2.5.1.6). Catalysed by S-adenosylmethionine synthetase: EB354_21290.
  cis-beta-D-Glucosyl-2-hydroxycinnamate => cis-2-Hydroxycinnamate. cis-beta-D-Glucosyl-2-hydroxycinnamate + H2O <=> cis-2-Hydroxycinnamate + D-Glucose (R04998, EC 3.2.1.21). Catalysed by beta-glucosidase: bglX (EB354_05610), bglX (EB354_08445), EB354_10445, EB354_12185.

This pathway is Biosynthesis of various plant secondary metabolites - Chryseobacterium balustinum.
KEGG pathway cbp00999
Class: Metabolism > Biosynthesis of other secondary metabolites
